Photobacterium_phosphoreum_S48_bc43_testmultiplegenomes (TheMEMOLab/SalmonMicrobialGenomeAtlas_SMGA): Pyrimidine synthesis
Organism: Photobacterium phosphoreum
22 reactions and 10 genes.

1. Carbamoyl-Phosphate Synthase (Glutamine-Hydrolysing) (CBPS), EC 6.3.5.5
   2 ATP + L-glutamine + H2O + Bicarbonate -> 2 ADP + Carbamoyl phosphate + L-glutamate + 2 H+ + phosphate  (cytosol)
   Genes: Photobacterium_phosphoreum_S48_bc43__testmultiplegenomes.RAST.CDS.720 and Photobacterium_phosphoreum_S48_bc43__testmultiplegenomes.RAST.CDS.721

2. aspartate carbamoyltransferase (ASPCT), EC 2.1.3.2
   L-aspartate + Carbamoyl phosphate -> N-Carbamoyl-L-aspartate + H+ + phosphate  (cytosol)
   Genes: Photobacterium_phosphoreum_S48_bc43__testmultiplegenomes.RAST.CDS.586 or Photobacterium_phosphoreum_S48_bc43__testmultiplegenomes.RAST.CDS.585

3. Dihydroorotase (DHORTS), EC 3.5.2.3
   (S)-dihydroorotate + H2O <-> N-Carbamoyl-L-aspartate + H+  (cytosol)
   Genes: Photobacterium_phosphoreum_S48_bc43__testmultiplegenomes.RAST.CDS.1425

4. CTP Synthase (Glutamine) (CTPS2), EC 6.3.4.2
   ATP + L-glutamine + H2O + UTP -> ADP + CTP + L-glutamate + 2 H+ + phosphate  (cytosol)
   Genes: Photobacterium_phosphoreum_S48_bc43__testmultiplegenomes.RAST.CDS.3010

5. dihydoorotic acid dehydrogenase (quinone8) (DHORD2)
   (S)-dihydroorotate + Ubiquinone-8 -> Orotate + Ubiquinol-8  (cytosol)
   Genes: Photobacterium_phosphoreum_S48_bc43__testmultiplegenomes.RAST.CDS.1873

6. Orotidine-5-phosphate pyrophosphate phosphoribosyltransferase (OROTPT)
   Orotate + 5-Phospho-alpha-D-ribose 1-diphosphate -> Orotidine 5-phosphate + Diphosphate  (cytosol)
   Genes: Photobacterium_phosphoreum_S48_bc43__testmultiplegenomes.RAST.CDS.3414

7. Orotidine-5-Phosphate Decarboxylase (OMPDC), EC 4.1.1.23
   H+ + Orotidine 5-phosphate -> CO2 + UMP  (cytosol)
   Genes: Photobacterium_phosphoreum_S48_bc43__testmultiplegenomes.RAST.CDS.1381

8. dihydroorotic acid (menaquinone-8) (DHORD5)
   (S)-dihydroorotate + Menaquinone 8 -> Menaquinol 8 + Orotate  (cytosol)
   Genes: Photobacterium_phosphoreum_S48_bc43__testmultiplegenomes.RAST.CDS.1873

9. Uridine Kinase (ATP:Uridine) (URIK1), EC 2.7.1.213, 2.7.1.48
   ATP + Uridine -> ADP + H+ + UMP  (cytosol)
   Genes: Photobacterium_phosphoreum_S48_bc43__testmultiplegenomes.RAST.CDS.2439

10. cytidine kinase (dCTP:Cytidine) (URIK10)
   Cytidine + dCTP -> CMP + dCDP + H+  (cytosol)
   Genes: Photobacterium_phosphoreum_S48_bc43__testmultiplegenomes.RAST.CDS.2439

11. cytidine kinase (dUTP:Cytidine) (URIK11)
   Cytidine + dUTP -> CMP + dUDP + H+  (cytosol)
   Genes: Photobacterium_phosphoreum_S48_bc43__testmultiplegenomes.RAST.CDS.2439

12. cytidine kinase (dATP:Cytidine) (URIK12)
   Cytidine + dATP -> CMP + dADP + H+  (cytosol)
   Genes: Photobacterium_phosphoreum_S48_bc43__testmultiplegenomes.RAST.CDS.2439

13. cytidine kinase (dGTP:Cytidine) (URIK13)
   Cytidine + dGTP -> CMP + dGDP + H+  (cytosol)
   Genes: Photobacterium_phosphoreum_S48_bc43__testmultiplegenomes.RAST.CDS.2439

14. cytidine kinase (dTTP:Cytidine) (URIK14)
   Cytidine + dTTP -> CMP + dTDP + H+  (cytosol)
   Genes: Photobacterium_phosphoreum_S48_bc43__testmultiplegenomes.RAST.CDS.2439

15. uridine kinase (GTP:Uridine) (URIK2), EC 2.7.1.48
   GTP + Uridine -> GDP + H+ + UMP  (cytosol)
   Genes: Photobacterium_phosphoreum_S48_bc43__testmultiplegenomes.RAST.CDS.2439

16. uridine kinase (ITP:Uridine) (URIK3), EC 2.7.1.48
   ITP(3-) + Uridine -> H+ + IDP(3-) + UMP  (cytosol)
   Genes: Photobacterium_phosphoreum_S48_bc43__testmultiplegenomes.RAST.CDS.2439

17. uridine kinase (UTP:Uridine) (URIK4)
   Uridine + UTP -> H+ + UDP + UMP  (cytosol)
   Genes: Photobacterium_phosphoreum_S48_bc43__testmultiplegenomes.RAST.CDS.2439

18. uridine kinase (dCTP:Uridine) (URIK5)
   dCTP + Uridine -> dCDP + H+ + UMP  (cytosol)
   Genes: Photobacterium_phosphoreum_S48_bc43__testmultiplegenomes.RAST.CDS.2439

19. uridine kinase (dUTP:Uridine) (URIK6)
   dUTP + Uridine -> dUDP + H+ + UMP  (cytosol)
   Genes: Photobacterium_phosphoreum_S48_bc43__testmultiplegenomes.RAST.CDS.2439

20. uridine kinase (dATP:Uridine) (URIK7)
   dATP + Uridine -> dADP + H+ + UMP  (cytosol)
   Genes: Photobacterium_phosphoreum_S48_bc43__testmultiplegenomes.RAST.CDS.2439

21. uridine kinase (dGTP:Uridine) (URIK8)
   dGTP + Uridine -> dGDP + H+ + UMP  (cytosol)
   Genes: Photobacterium_phosphoreum_S48_bc43__testmultiplegenomes.RAST.CDS.2439

22. uridine kinase (dTTP:Uridine) (URIK9)
   dTTP + Uridine -> dTDP + H+ + UMP  (cytosol)
   Genes: Photobacterium_phosphoreum_S48_bc43__testmultiplegenomes.RAST.CDS.2439